Organism: Streptomyces hoynatensis. Proteins placed by automatic annotation (unreviewed entries).

Sub-pathway: sulfite from sulfate
Step 1 of 3: sulfate adenylyltransferase (EC 2.7.7.4). Genes: cysD (D7294_24595, A0A3A9YQS4)
  sulfate + ATP + H(+) = adenosine 5'-phosphosulfate + diphosphate [RHEA:18133]
Step 2 of 3: adenylyl-sulfate kinase (EC 2.7.1.25). Genes: cysC (D7294_24590, A0A3A9YS27)
  adenosine 5'-phosphosulfate + ATP = 3'-phosphoadenylyl sulfate + ADP + H(+) [RHEA:24152]

Pathway: hydrogen sulfide biosynthesis (sulfur metabolism) in Streptomyces hoynatensis.
